streptorubin B biosynthesis in Saccharina latissima
Subsystem of 16bestgem Saccharina latissima FEMALE, a genome-scale metabolic model of Saccharina latissima. It holds 20 reactions and 24 genes.

1. beta-ketoacyl-ACP synthase (2)
   acetyl-CoA + a malonyl-[acp] + H+ → an acetoacetyl-[acp] + coenzyme A + CO2  (cytosol)
   Genes: S_latissima_F_contig379_10768_1

2. acetoacetyl-[acyl-carrier protein] reductase
   an acetoacetyl-[acp] + NADPH + H+ → a (3R)-3-hydroxybutanoyl-[acp] + NADP+  (cytosol)
   Genes: (S_latissima_F_contig475_12267_1) or (S_latissima_F_contig645_14236_1) or (S_latissima_F_contig425_11529_1) or (S_latissima_F_contig1167_1317_1) or (S_latissima_F_contig404_11205_1) or (S_latissima_F_contig303_9333_1) or (S_latissima_F_contig1454_3317_1) or (S_latissima_F_contig645_14236_1 and S_latissima_F_contig425_11529_1) or (S_latissima_F_contig1626_4232_1 and S_latissima_F_contig721_15103_1 and S_latissima_F_contig1626_4231_1 and S_latissima_F_contig1626_4229_1)

3. (3R)-3-hydroxybutanoyl-[acyl-carrier-protein] hydratase
   a (3R)-3-hydroxybutanoyl-[acp] → H2O + a (2E)-but-2-enoyl-[acp]  (cytosol)
   Genes: S_latissima_F_contig394_11017_1

4. crotonyl-[acp] reductase
   a (2E)-but-2-enoyl-[acp] + NADH + H+ → a butanoyl-[acp] + NAD+  (cytosol)
   Genes: (S_latissima_F_contig3279_9883_1) or (S_latissima_F_contig2326_7237_1) or (S_latissima_F_contig2356_7363_1)

5. 3-oxo-hexanoyl-[acyl-carrier protein] synthase
   a butanoyl-[acp] + a malonyl-[acp] + H+ → a 3-oxohexanoyl-[acp] + CO2 + a soluble [acyl-carrier protein]  (cytosol)
   Genes: (S_latissima_F_contig68_14607_1) or (S_latissima_F_contig2137_6531_1) or (S_latissima_F_contig379_10767_1) or (S_latissima_F_contig379_10768_1) or (S_latissima_F_contig2279_7018_1) or (S_latissima_F_contig277_8612_1) or (S_latissima_F_contig1017_160_1) or (S_latissima_F_contig379_10767_1 and S_latissima_F_contig1017_160_1 and S_latissima_F_contig277_8612_1) or (S_latissima_F_contig379_10767_1 and S_latissima_F_contig1017_160_1) or (S_latissima_F_contig1307_2328_1) or (S_latissima_F_contig1818_5126_1)

6. 3-hydroxyhexanoyl-[acyl-carrier protein] reductase
   a 3-oxohexanoyl-[acp] + NADPH + H+ → a (3R)-3-hydroxyhexanoyl-[acp] + NADP+  (cytosol)
   Genes: (S_latissima_F_contig475_12267_1) or (S_latissima_F_contig645_14236_1) or (S_latissima_F_contig425_11529_1) or (S_latissima_F_contig1167_1317_1) or (S_latissima_F_contig404_11205_1) or (S_latissima_F_contig303_9333_1) or (S_latissima_F_contig1454_3317_1) or (S_latissima_F_contig645_14236_1 and S_latissima_F_contig425_11529_1) or (S_latissima_F_contig1626_4232_1 and S_latissima_F_contig721_15103_1 and S_latissima_F_contig1626_4231_1 and S_latissima_F_contig1626_4229_1)

7. (3R)-3-Hydroxybutanoyl-[acyl-carrier-protein] hydro-lyase
   a (3R)-3-hydroxyhexanoyl-[acp] → a (2E)-hex-2-enoyl-[acp] + H2O  (cytosol)
   Genes: S_latissima_F_contig394_11017_1

8. trans hex-2-enoyl-[acp]-reductase
   a (2E)-hex-2-enoyl-[acp] + NADH + H+ → a hexanoyl-[acp] + NAD+  (cytosol)
   Genes: (S_latissima_F_contig2326_7237_1) or (S_latissima_F_contig3279_9883_1) or (S_latissima_F_contig2356_7363_1)

9. 3-oxo-octanoyl-[acyl-carrier protein] synthase
   a hexanoyl-[acp] + a malonyl-[acp] + H+ → a 3-oxooctanoyl-[acp] + CO2 + a soluble [acyl-carrier protein]  (cytosol)
   Genes: (S_latissima_F_contig379_10767_1) or (S_latissima_F_contig277_8612_1) or (S_latissima_F_contig1017_160_1) or (S_latissima_F_contig68_14607_1) or (S_latissima_F_contig2137_6531_1) or (S_latissima_F_contig379_10768_1) or (S_latissima_F_contig2279_7018_1) or (S_latissima_F_contig379_10767_1 and S_latissima_F_contig1017_160_1) or (S_latissima_F_contig1307_2328_1) or (S_latissima_F_contig379_10767_1 and S_latissima_F_contig1017_160_1 and S_latissima_F_contig277_8612_1) or (S_latissima_F_contig1818_5126_1)

10. 3-oxo-octanoyl-[acyl-carrier protein] reductase
   a 3-oxooctanoyl-[acp] + NADPH + H+ → a (3R)-3-hydroxyoctanoyl-[acp] + NADP+  (cytosol)
   Genes: (S_latissima_F_contig475_12267_1) or (S_latissima_F_contig645_14236_1) or (S_latissima_F_contig425_11529_1) or (S_latissima_F_contig1167_1317_1) or (S_latissima_F_contig404_11205_1) or (S_latissima_F_contig303_9333_1) or (S_latissima_F_contig1454_3317_1) or (S_latissima_F_contig645_14236_1 and S_latissima_F_contig425_11529_1) or (S_latissima_F_contig1626_4232_1 and S_latissima_F_contig721_15103_1 and S_latissima_F_contig1626_4231_1 and S_latissima_F_contig1626_4229_1)

11. (3R)-3-hydroxyoctanoyl-[acyl-carrier protein] hydro-lyase (oct-2-enoyl-[acyl-carrier protein]-forming)
   a (3R)-3-hydroxyoctanoyl-[acp] → a (2E)-oct-2-enoyl-[acp] + H2O  (cytosol)
   Genes: S_latissima_F_contig394_11017_1

12. trans oct-2-enoyl-[acp] reductase
   a (2E)-oct-2-enoyl-[acp] + NADH + H+ → an octanoyl-[acp] + NAD+  (cytosol)
   Genes: (S_latissima_F_contig2326_7237_1) or (S_latissima_F_contig3279_9883_1) or (S_latissima_F_contig2356_7363_1)

13. 3-oxo-decanoyl-[acyl-carrier protein] synthase
   an octanoyl-[acp] + a malonyl-[acp] + H+ → a 3-oxodecanoyl-[acp] + CO2 + a soluble [acyl-carrier protein]  (cytosol)
   Genes: (S_latissima_F_contig277_8612_1) or (S_latissima_F_contig1017_160_1) or (S_latissima_F_contig379_10767_1) or (S_latissima_F_contig379_10767_1 and S_latissima_F_contig1017_160_1) or (S_latissima_F_contig1307_2328_1)

14. 3-oxo-decanoyl-[acyl-carrier protein] reductase
   a 3-oxodecanoyl-[acp] + NADPH + H+ → a (3R)-3-hydroxydecanoyl-[acp] + NADP+  (cytosol)
   Genes: (S_latissima_F_contig425_11529_1) or (S_latissima_F_contig1454_3317_1) or (S_latissima_F_contig404_11205_1) or (S_latissima_F_contig1167_1317_1) or (S_latissima_F_contig303_9333_1) or (S_latissima_F_contig645_14236_1) or (S_latissima_F_contig475_12267_1) or (S_latissima_F_contig645_14236_1 and S_latissima_F_contig425_11529_1) or (S_latissima_F_contig1626_4232_1 and S_latissima_F_contig721_15103_1 and S_latissima_F_contig1626_4231_1 and S_latissima_F_contig1626_4229_1)

15. (3R)-3-hydroxydecanoyl-[acyl-carrier protein] hydro-lyase
   a (3R)-3-hydroxydecanoyl-[acp] → a (2E)-dec-2-enoyl-[acp] + H2O  (cytosol)
   Genes: S_latissima_F_contig394_11017_1

16. trans-Δ2-decenoyl-[acp]-reductase
   a (2E)-dec-2-enoyl-[acp] + NADH + H+ → a decanoyl-[acp] + NAD+  (cytosol)
   Genes: (S_latissima_F_contig2326_7237_1) or (S_latissima_F_contig3279_9883_1) or (S_latissima_F_contig2356_7363_1)

17. 3-oxo-dodecanoyl-[acyl-carrier protein] synthase
   a decanoyl-[acp] + a malonyl-[acp] + H+ → a 3-oxododecanoyl-[acp] + CO2 + a soluble [acyl-carrier protein]  (cytosol)
   Genes: (S_latissima_F_contig277_8612_1) or (S_latissima_F_contig1017_160_1) or (S_latissima_F_contig379_10767_1) or (S_latissima_F_contig379_10767_1 and S_latissima_F_contig1017_160_1) or (S_latissima_F_contig1307_2328_1)

18. 3-oxo-dodecanoyl-[acyl-carrier protein] reductase
   a 3-oxododecanoyl-[acp] + NADPH + H+ → a (3R)-3-hydroxydodecanoyl-[acp] + NADP+  (cytosol)
   Genes: (S_latissima_F_contig645_14236_1) or (S_latissima_F_contig404_11205_1) or (S_latissima_F_contig425_11529_1) or (S_latissima_F_contig303_9333_1) or (S_latissima_F_contig1167_1317_1) or (S_latissima_F_contig1454_3317_1) or (S_latissima_F_contig645_14236_1 and S_latissima_F_contig425_11529_1) or (S_latissima_F_contig1626_4232_1 and S_latissima_F_contig721_15103_1 and S_latissima_F_contig1626_4231_1 and S_latissima_F_contig1626_4229_1) or (S_latissima_F_contig475_12267_1)

19. (3R)-3-Hydroxybutanoyl-[acyl-carrier-protein] hydro-lyase
   a (3R)-3-hydroxydodecanoyl-[acp] → a (2E)-dodec-2-enoyl-[acp] + H2O  (cytosol)
   Genes: S_latissima_F_contig394_11017_1

20. trans dodec-2-enoyl-[acp] reductase
   a (2E)-dodec-2-enoyl-[acp] + NADH + H+ → NAD+ + a dodecanoyl-[acp]  (cytosol)
   Genes: (S_latissima_F_contig3279_9883_1) or (S_latissima_F_contig2326_7237_1) or (S_latissima_F_contig2356_7363_1)